A KEGG organism pathway
Organism: Pseudomonas palleroniana (Prokaryotes > Bacteria > other Gammaproteobacteria > Pseudomonas)
Derived from the reference map by orthology, which does not show that the pathway is active here.

Genes
  LDL65_02845: peptidylprolyl isomerase [K03767; EC 5.2.1.8]

Name of this pathway: Viral life cycle - HIV-1 - Pseudomonas palleroniana
KEGG pathway ppae03250
Class: Genetic Information Processing > Information processing in viruses
